Pathway: Cytoskeleton in muscle cells - Sinocyclocheilus rhinocerous
KEGG pathway srx04820
Organism: Sinocyclocheilus rhinocerous (Eukaryotes > Animals > Fishes > Cypriniformes)
Derived from the reference map by orthology, which does not show that the pathway is active here.
Class: Cellular Processes > Cell motility

Genes:
  ampd2a (107711379): AMP deaminase 2-like [K01490; EC 3.5.4.6]
  107711926: AMP deaminase 2-like [K01490; EC 3.5.4.6]
  ampd1 (107725305): AMP deaminase 1-like [K01490; EC 3.5.4.6]
  107725341: AMP deaminase 2-like [K01490; EC 3.5.4.6]
  ampd3b (107730623): AMP deaminase 3-like [K01490; EC 3.5.4.6]
  ampd2b (107731155): AMP deaminase 2 isoform X1 [K01490; EC 3.5.4.6]
  107738364: LOW QUALITY PROTEIN: AMP deaminase 3-like [K01490; EC 3.5.4.6]
  107740331: AMP deaminase 3-like isoform X1 [K01490; EC 3.5.4.6]
  107717437: LOW QUALITY PROTEIN: sodium/potassium-transporting ATPase subunit alpha-3-like [K01539; EC 7.2.2.13]
  107717912: sodium/potassium-transporting ATPase subunit alpha-1-like [K01539; EC 7.2.2.13]
  107717913: sodium/potassium-transporting ATPase subunit alpha-1 [K01539; EC 7.2.2.13]
  107718011: sodium/potassium-transporting ATPase subunit alpha-1-like [K01539; EC 7.2.2.13]
  107718012: sodium/potassium-transporting ATPase subunit alpha-1-like [K01539; EC 7.2.2.13]
  107721700: sodium/potassium-transporting ATPase subunit alpha-2 [K01539; EC 7.2.2.13]
  107723432: sodium/potassium-transporting ATPase subunit alpha-3-like isoform X1 [K01539; EC 7.2.2.13]
  107749099: sodium/potassium-transporting ATPase subunit alpha-2-like [K01539; EC 7.2.2.13]
  107753791: sodium/potassium-transporting ATPase subunit alpha-3-like isoform X1 [K01539; EC 7.2.2.13]
  atp1a1b (107756749): sodium/potassium-transporting ATPase subunit alpha-1 [K01539; EC 7.2.2.13]
  107732017: sodium/potassium-transporting ATPase subunit beta-233-like [K01540]
  107734137: sodium/potassium-transporting ATPase subunit beta-2-like isoform X1 [K01540]
  atp1b2a (107737950): sodium/potassium-transporting ATPase subunit beta-2-like isoform X1 [K01540]
  eno1b (107712086): alpha-enolase-like isoform X1 [K01689; EC 4.2.1.11]
  107716106: enolase isoform X1 [K01689; EC 4.2.1.11]
  107721178: enolase-like [K01689; EC 4.2.1.11]
  107727734: gamma-enolase-like [K01689; EC 4.2.1.11]
  eno1a (107737561): alpha-enolase isoform X1 [K01689; EC 4.2.1.11]
  eno3 (107737945): beta-enolase [K01689; EC 4.2.1.11]
  107754022: gamma-enolase [K01689; EC 4.2.1.11]
  107756953: beta-enolase-like [K01689; EC 4.2.1.11]
  fmn2b (107715359): formin-2-like isoform X1 [K02184]
  107746760: formin-2-like [K02184]
  107750852: formin-2-like isoform X1 [K02184]
  daam1b (107718401): disheveled-associated activator of morphogenesis 1-like [K04512]
  daam1a (107725326): disheveled-associated activator of morphogenesis 1-like isoform X1 [K04512]
  107726080: LOW QUALITY PROTEIN: disheveled-associated activator of morphogenesis 2-like [K04512]
  107737441: disheveled-associated activator of morphogenesis 2-like [K04512]
  107751774: disheveled-associated activator of morphogenesis 1-like isoform X1 [K04512]
  107755211: disheveled-associated activator of morphogenesis 1-like [K04512]
  107705413: thrombospondin-2-like [K04659]
  107705968: thrombospondin-4-B-like [K04659]
  107707836: thrombospondin-2-like [K04659]
  107714313: thrombospondin-3a-like [K04659]
  thbs3a (107719129): thrombospondin-3a [K04659]
  107720209: thrombospondin-4-B-like [K04659]
  107731553: thrombospondin-3b-like [K04659]
  107733073: thrombospondin-4-like [K04659]
  107737158: thrombospondin-4-B [K04659]
  thbs3b (107738600): thrombospondin-3b [K04659]
  107739867: thrombospondin-2-like isoform X1 [K04659]
  107747026: thrombospondin-4-like [K04659]
  107755534: thrombospondin-2-like isoform X1 [K04659]
  thbs4a (107756306): thrombospondin-4-B-like isoform X1 [K04659]
  lama2 (107711612): LOW QUALITY PROTEIN: laminin subunit alpha-2 [K05637]
  107740527: LOW QUALITY PROTEIN: laminin subunit alpha-2-like [K05637]
  107743991: laminin subunit alpha-1-like [K05637]
  107747483: laminin subunit alpha-1-like [K05637]
  107722944: actin, cytoplasmic 1 [K05692]
  actb1 (107725373): actin, cytoplasmic 1 [K05692]
  107725374: actin, cytoplasmic 1 [K05692]
  107718685: vinculin-like [K05700]
  vcla (107726962): vinculin isoform X1 [K05700]
  107743588: vinculin-like [K05700]
  107748304: vinculin-like [K05700]
  107716781: fibronectin-like [K05717]
  107721590: fibronectin-like [K05717]
  107713907: integrin beta-1-like [K05719]
  107721734: integrin beta-1-like [K05719]
  itgb1a (107734314): integrin beta-1-like [K05719]
  itgb1b (107749113): integrin beta-1-A-like [K05719]
  myl1 (107721018): myosin light chain 1, skeletal muscle isoform-like [K05738]
  107741937: myosin light chain 1, skeletal muscle isoform-like [K05738]
  107747105: protein diaphanous homolog 1-like [K05740]
  107754500: LOW QUALITY PROTEIN: protein diaphanous homolog 1-like [K05740]
  107724831: protein diaphanous homolog 2-like [K05741]
  107740173: protein diaphanous homolog 2-like [K05741]
  107741707: protein diaphanous homolog 3-like [K05745]
  107747718: protein diaphanous homolog 3-like [K05745]
  tnnc1b (107712680): troponin C, slow skeletal and cardiac muscles-like [K05865]
  107713750: troponin C, slow skeletal and cardiac muscles [K05865]
  tnnc1a (107736944): troponin C, slow skeletal and cardiac muscles [K05865]
  107737712: troponin C, slow skeletal and cardiac muscles-like [K05865]
  107736901: spectrin alpha chain, non-erythrocytic 1-like [K06114]
  107739727: spectrin alpha chain, non-erythrocytic 1 [K06114]
  107712955: spectrin beta chain, non-erythrocytic 1-like [K06115]
  107717595: spectrin beta chain, non-erythrocytic 4-like [K06115]
  sptbn5 (107719501): spectrin beta chain, non-erythrocytic 2-like [K06115]
  107733362: spectrin beta chain, non-erythrocytic 4-like isoform X1 [K06115]
  sptbn4a (107741189): spectrin beta chain, non-erythrocytic 4-like isoform X1 [K06115]
  107744586: spectrin beta chain, non-erythrocytic 1-like [K06115]
  sptbn1 (107747680): spectrin beta chain, non-erythrocytic 1-like [K06115]
  107758033: spectrin beta chain, non-erythrocytic 4-like [K06115]
  col1a1b (107708989): collagen alpha-1(I) chain-like isoform X1 [K06236]
  107717204: collagen alpha-1(I) chain-like [K06236]
  107720033: collagen alpha-1(I) chain-like [K06236]
  107722140: collagen alpha-2(I) chain-like [K06236]
  107731699: collagen alpha-2(I) chain-like [K06236]
  107740634: collagen alpha-1(I) chain-like isoform X1 [K06236]
  107707901: collagen alpha-5(IV) chain-like [K06237]
  107711551: collagen alpha-6(IV) chain-like [K06237]
  col4a5 (107711567): collagen alpha-5(IV) chain isoform X1 [K06237]
  107715897: collagen alpha-2(IV) chain-like [K06237]
  107715912: collagen alpha-1(IV) chain-like isoform X1 [K06237]
  col4a2 (107721566): collagen alpha-2(IV) chain-like [K06237]
  107721605: collagen alpha-1(IV) chain-like isoform X1 [K06237]
  107730819: LOW QUALITY PROTEIN: collagen alpha-4(IV) chain-like [K06237]
  col4a3 (107739767): collagen alpha-5(IV) chain-like [K06237]
  107750310: collagen alpha-6(IV) chain-like [K06237]
  107705786: collagen alpha-6(VI) chain-like [K06238]
  107715812: collagen alpha-1(VI) chain-like [K06238]
  107715814: collagen alpha-2(VI) chain-like isoform X1 [K06238]
  107718214: collagen alpha-1(VI) chain-like isoform X1 [K06238]
  107718216: collagen alpha-2(VI) chain-like isoform X1 [K06238]
  107723650: collagen alpha-3(VI) chain-like [K06238]
  107725234: collagen alpha-3(VI) chain-like [K06238]
  107734282: collagen alpha-6(VI) chain-like [K06238]
  107734283: collagen alpha-6(VI) chain-like [K06238]
  107755689: collagen alpha-6(VI) chain-like [K06238]
  107716114: LOW QUALITY PROTEIN: agrin-like [K06254]
  107737670: agrin-like [K06254]
  107716070: basement membrane-specific heparan sulfate proteoglycan core protein-like [K06255]
  107745451: basement membrane-specific heparan sulfate proteoglycan core protein-like [K06255]
  107708488: dystroglycan-like [K06265]
  107757307: dystroglycan-like [K06265]
  107712503: talin-2-like [K06271]
  107715875: talin-1-like isoform X1 [K06271]
  107737170: talin-1-like [K06271]
  107739102: talin-2 [K06271]
  tln2a (107741407): talin-2-like [K06271]
  107744703: zyxin-like [K06273]
  107748852: zyxin-like [K06273]
  itga2b (107725055): integrin alpha-8-like [K06476]
  itga1 (107713335): integrin alpha-1 isoform X1 [K06480]
  107713336: integrin alpha-2-like [K06481]
  107713338: integrin alpha-2-like [K06481]
  107744091: integrin alpha-2-like [K06481]
  107744146: integrin alpha-2-like [K06481]
  107708875: LOW QUALITY PROTEIN: integrin alpha-3-like [K06482]
  107709989: integrin alpha-3-like [K06482]
  itga3b (107739753): integrin alpha-3 [K06482]
  107717001: integrin alpha-4-like isoform X1 [K06483]
  itga4 (107755364): integrin alpha-4 [K06483]
  107723722: integrin alpha-5-like [K06484]
  itga5 (107756357): integrin alpha-5 [K06484]
  107708686: integrin alpha-6-like [K06485]
  107738477: integrin alpha-6-like [K06485]
  itga6l (107740164): integrin alpha-6-like isoform X1 [K06485]
  107742949: integrin alpha-6-like [K06485]
  itga6a (107745248): LOW QUALITY PROTEIN: integrin alpha-6-like [K06485]
  itgav (107749889): integrin alpha-V [K06487]
  107752904: integrin alpha-V-like [K06487]
  107706862: integrin beta-3-like [K06493]
  107727289: integrin beta-3-like [K06493]
  itgb3a (107754700): integrin beta-3-like isoform X1 [K06493]
  107725294: LOW QUALITY PROTEIN: integrin beta-4-like [K06525]
  itgb4 (107758026): integrin beta-4-like isoform X1 [K06525]
  107713863: integrin alpha-7-like [K06583]
  itga7 (107713866): integrin alpha-7-like isoform X1 [K06583]
  107717802: integrin alpha-8-like [K06584]
  itga8 (107738861): integrin alpha-8 [K06584]
  itga9 (107733329): integrin alpha-9 [K06585]
  107754575: integrin alpha-9-like [K06585]
  107707172: integrin alpha-10-like [K06586]
  107743189: integrin alpha-10-like [K06586]
  107738627: integrin alpha-11-like [K06587]
  107740496: integrin alpha-11-like [K06587]
  107745098: integrin alpha-11-like isoform X1 [K06587]
  107755089: integrin alpha-11-like [K06587]
  itgb5 (107723672): integrin beta-5-like [K06588]
  107725247: integrin beta-5-like isoform X1 [K06588]
  107718899: integrin beta-6-like [K06589]
  107747010: integrin beta-6-like [K06589]
  107711053: integrin beta-7-like [K06590]
  107740576: integrin beta-7-like [K06590]
  107709728: integrin beta-8-like [K06591]
  itgb8 (107755959): integrin beta-8 isoform X1 [K06591]
  107713051: versican core protein-like [K06793]
  fbn1 (107713176): LOW QUALITY PROTEIN: fibrillin-1-like [K06825]
  107740798: LOW QUALITY PROTEIN: fibrillin-1-like [K06825]
  nid2b (107712413): nidogen-2-like [K06826]
  107713227: nidogen-1-like [K06826]
  nid1a (107728305): nidogen-1-like [K06826]
  107740077: nidogen-1-like [K06826]
  107750138: nidogen-1-like [K06826]
  dsg2l (107705133): desmoglein-2-like [K07597]
  107708578: desmoglein-2-like [K07597]
  107712324: desmoglein-2-like [K07597]
  107712898: desmoglein-4-like [K07597]
  107745992: desmoglein-2-like [K07597]
  107723451: desmocollin-2-like [K07601]
  107746002: desmocollin-2-like isoform X1 [K07601]
  107712806: vimentin-like [K07606]
  107717759: vimentin-like [K07606]
  107732120: vimentin [K07606]
  viml (107757824): vimentin A2 isoform X1 [K07606]
  107705613: desmin-like [K07610]
  107710103: glial fibrillary acidic protein-like isoform X1 [K07610]
  107711723: glial fibrillary acidic protein-like [K07610]
  107716787: desmin-like isoform X1 [K07610]
  107716818: glial fibrillary acidic protein-like [K07610]
  107721591: desmin-like [K07610]
  107725974: desmin-like [K07610]
  107748575: desmin-like [K07610]
  107705849: lamin-B1-like [K07611]
  lmnb1 (107715558): lamin-B1 [K07611]
  lmnb2 (107741802): lamin-B2-like isoform X1 [K07611]
  107744643: lamin-B2-like [K07611]
  lmnl3 (107748292): lamin-L(III)-like [K07611]
  107712764: collagen alpha-2(IX) chain-like [K08131]
  107713563: collagen alpha-3(IX) chain-like isoform X1 [K08131]
  107718896: collagen alpha-1(IX) chain-like [K08131]
  107719903: collagen alpha-3(IX) chain-like [K08131]
  col9a2 (107722164): collagen alpha-2(IX) chain-like [K08131]
  107727315: collagen alpha-2(IX) chain-like [K08131]
  107736861: collagen alpha-1(IX) chain-like [K08131]
  107747272: collagen alpha-1(IX) chain-like [K08131]
  107753862: collagen alpha-1(IX) chain-like [K08131]
  107732302: LOW QUALITY PROTEIN: calpain-3-like [K08573; EC 3.4.22.54]
  107739229: calpain-3-like isoform X1 [K08573; EC 3.4.22.54]
  107714218: ankyrin-2-like isoform X1 [K09255]
  ank2b (107730105): ankyrin-2-like [K09255]
  107732595: ankyrin-2-like [K09255]
  107739937: ankyrin-2-like [K09255]
  107742502: ankyrin-2-like [K09255]
  107717054: ankyrin-3-like [K09259]
  107727055: ankyrin-3-like isoform X1 [K09259]
  107733536: ankyrin-3-like [K09259]
  107746453: ankyrin-3-like [K09259]
  107739596: tropomyosin alpha-3 chain-like [K09290]
  107707378: cysteine and glycine-rich protein 1-like [K09377]
  107708016: cysteine and glycine-rich protein 2-like isoform X1 [K09377]
  107719789: cysteine and glycine-rich protein 3-like [K09377]
  csrp2 (107729155): cysteine and glycine-rich protein 2 [K09377]
  107740274: cysteine and glycine-rich protein 1-like [K09377]
  csrp1b (107744408): cysteine and glycine-rich protein 1-like [K09377]
  csrp3 (107745726): cysteine and glycine-rich protein 3-like [K09377]
  107746503: cysteine and glycine-rich protein 1-like [K09377]
  jupb (107752531): junction plakoglobin-like isoform X1 [K10056]
  107753847: junction plakoglobin-like [K10056]
  107754086: junction plakoglobin-like [K10056]
  myl2b (107714591): myosin regulatory light chain 2, ventricular/cardiac muscle isoform [K10351]
  107720970: myosin regulatory light chain 2, ventricular/cardiac muscle isoform-like [K10351]
  myl2a (107743076): myosin regulatory light chain 2, ventricular/cardiac muscle isoform-like [K10351]
  107706619: myosin-10-like [K10352]
  107706684: myosin-11-like isoform X1 [K10352]
  107706702: myosin-9-like [K10352]
  107713094: myosin-11-like isoform X1 [K10352]
  107713107: LOW QUALITY PROTEIN: myosin-9-like [K10352]
  myh10 (107713110): myosin-10 [K10352]
  107745511: myosin-9-like isoform X1 [K10352]
  107751969: myosin-9-like [K10352]
  107708162: F-actin-capping protein subunit alpha-1-like [K10364]
  107711941: F-actin-capping protein subunit alpha-1-like [K10364]
  107717540: F-actin-capping protein subunit alpha-1 [K10364]
  107729758: F-actin-capping protein subunit alpha-1 isoform X1 [K10364]
  capzb (107750702): F-actin-capping protein subunit beta [K10365]
  107723158: dystrophin-like [K10366]
  107758879: dystrophin-like [K10366]
  tmod1 (107723166): tropomodulin-1-like [K10370]
  107732465: tropomodulin-4-like [K10370]
  tmod4 (107741745): tropomodulin-4 isoform X1 [K10370]
  107746940: tropomodulin-2-like [K10370]
  107747615: tropomodulin-2-like [K10370]
  107758900: LOW QUALITY PROTEIN: tropomodulin-1-like [K10370]
  tnni1c (107705806): troponin I, slow skeletal muscle-like [K10371]
  107707370: troponin I, slow skeletal muscle-like [K10371]
  107710095: troponin I, cardiac muscle-like isoform X1 [K10371]
  107716630: troponin I, slow skeletal muscle-like [K10371]
  107716653: troponin I, slow skeletal muscle-like [K10371]
  107716698: troponin I, slow skeletal muscle-like isoform X1 [K10371]
  107716699: troponin I, slow skeletal muscle-like [K10371]
  107725970: troponin I, slow skeletal muscle-like [K10371]
  107736127: troponin I, slow skeletal muscle-like [K10371]
  107740252: troponin I, slow skeletal muscle-like isoform X1 [K10371]
  107744368: troponin I, slow skeletal muscle-like [K10371]
  tnni1a (107746527): troponin I, slow skeletal muscle-like [K10371]
  107748484: troponin I, slow skeletal muscle-like [K10371]
  107753570: troponin I, slow skeletal muscle-like [K10371]
  tnni4b.1 (107753572): troponin I, slow skeletal muscle-like isoform X1 [K10371]
  107753697: troponin I, slow skeletal muscle-like isoform X1 [K10371]
  tnni1d (107755166): troponin I, slow skeletal muscle-like [K10371]
  107729530: troponin T, slow skeletal muscle-like isoform X1 [K10372]
  107730745: troponin T, slow skeletal muscle-like isoform X1 [K10372]
  107712528: tropomyosin alpha-1 chain-like isoform X1 [K10373]
  107739081: tropomyosin alpha-1 chain-like isoform X1 [K10373]
  107741406: tropomyosin alpha-1 chain-like [K10373]
  tpma (107750512): tropomyosin alpha-1 chain [K10373]
  tpm2 (107715874): tropomyosin beta chain-like isoform X1 [K10374]
  107737084: tropomyosin beta chain isoform X1 [K10374]
  tpm4a (107715082): tropomyosin alpha-1 chain isoform X1 [K10375]
  107750945: tropomyosin alpha-4 chain-like [K10375]
  107754596: tropomyosin alpha-1 chain-like isoform X1 [K10375]
  107757474: tropomyosin alpha-1 chain-like isoform X1 [K10375]
  dspa (107705101): desmoplakin-like [K10381]
  107708583: desmoplakin-like [K10381]
  107728115: desmoplakin-like isoform X1 [K10381]
  dspb (107739175): desmoplakin-like isoform X1 [K10381]
  plecb (107713904): plectin-like [K10388]
  107739549: plectin-like isoform X1 [K10388]
  107748698: plectin-like isoform X1 [K10388]
  107716966: tripartite motif-containing protein 54-like [K10653]
  trim54 (107727633): tripartite motif-containing protein 54 [K10653]
  107705202: tripartite motif-containing protein 55-like isoform X1 [K10654]
  trim101 (107719918): tripartite motif-containing protein 54-like [K10654]
  107721744: E3 ubiquitin-protein ligase TRIM63-like isoform X1 [K10654]
  107721936: tripartite motif-containing protein 55-like [K10654]
  107747989: tripartite motif-containing protein 54-like [K10654]
  107749125: E3 ubiquitin-protein ligase TRIM63-like isoform X1 [K10654]
  107712661: troponin C, skeletal muscle-like [K12042]
  tnnc2.2 (107712710): troponin C, skeletal muscle-like [K12042]
  107737590: troponin C, skeletal muscle-like [K12042]
  107737591: troponin C, skeletal muscle isoform X1 [K12042]
  107722360: troponin I, fast skeletal muscle-like [K12043]
  tnni2b.1 (107722363): troponin I, fast skeletal muscle-like isoform X1 [K12043]
  107735213: troponin I, fast skeletal muscle-like [K12043]
  107742055: troponin I, fast skeletal muscle-like [K12043]
  107742056: troponin I, fast skeletal muscle-like [K12043]
  107742057: troponin I, fast skeletal muscle-like [K12043]
  107742058: troponin I, fast skeletal muscle-like [K12043]
  107742570: troponin I, fast skeletal muscle-like [K12043]
  107742580: troponin I, fast skeletal muscle-like [K12043]
  107758739: troponin I, fast skeletal muscle-like [K12043]
  107758744: troponin I, fast skeletal muscle-like isoform X1 [K12043]
  tnni2a.1 (107758755): troponin I, fast skeletal muscle-like [K12043]
  107758756: troponin I, fast skeletal muscle-like [K12043]
  tnnt2a (107707380): troponin T, cardiac muscle isoforms-like [K12045]
  107710083: troponin T, fast skeletal muscle-like [K12045]
  107725585: troponin T, cardiac muscle isoforms-like isoform X1 [K12045]
  tnnt2e (107725993): troponin T, cardiac muscle-like isoform X1 [K12045]
  107740253: troponin T, cardiac muscle isoforms-like [K12045]
  107744399: troponin T, cardiac muscle isoforms-like [K12045]
  107746517: troponin T, cardiac muscle-like [K12045]
  107753573: troponin T, cardiac muscle isoforms-like [K12045]
  107722380: troponin T, fast skeletal muscle isoforms-like isoform X1 [K12046]
  107742575: troponin T, fast skeletal muscle isoforms-like isoform X1 [K12046]
  tnnt3a (107758743): troponin T, fast skeletal muscle isoforms-like isoform X1 [K12046]
  107707500: actin, alpha cardiac muscle 1-like [K12314]
  107712442: actin, alpha cardiac muscle 1 [K12314]
  107714084: actin, alpha cardiac muscle 1-like isoform X1 [K12314]
  actc1a (107721305): actin, alpha cardiac [K12314]
  107725467: actin, alpha skeletal muscle 2-like [K12314]
  107729627: actin, alpha skeletal muscle 2 [K12314]
  107740296: actin, alpha cardiac muscle 1 [K12314]
  107745353: actin, alpha skeletal muscle [K12314]
  107746108: actin, alpha skeletal muscle 2 [K12314]
  107756589: actin, alpha cardiac-like [K12314]
  107725517: LOW QUALITY PROTEIN: myosin-binding protein C, slow-type-like [K12557]
  mybpc2b (107718022): myosin-binding protein C, fast-type-like isoform X1 [K12558]
  107729557: myosin-binding protein C, fast-type-like isoform X1 [K12558]
  107732898: myosin-binding protein C, fast-type-like [K12558]
  sgcd (107729039): delta-sarcoglycan [K12563]
  sgcg (107724972): gamma-sarcoglycan-like isoform X1 [K12564]
  107740379: gamma-sarcoglycan-like [K12564]
  sgca (107708896): alpha-sarcoglycan [K12565]
  107755229: beta-sarcoglycan-like isoform X1 [K12566]
  107714355: LOW QUALITY PROTEIN: titin-like [K12567; EC 2.7.11.1]
  107714356: titin-like [K12567; EC 2.7.11.1]
  ttn.2 (107714399): titin-like [K12567; EC 2.7.11.1]
  107716993: LOW QUALITY PROTEIN: titin-like [K12567; EC 2.7.11.1]
  107740474: myosin-binding protein C, cardiac-type [K12568]
  mybpc3 (107755066): myosin-binding protein C, cardiac-type [K12568]
  107723101: LOW QUALITY PROTEIN: lamin-A-like [K12641]
  lmna (107741735): lamin-A-like [K12641]
  107725677: plakophilin 2 [K12642]
  107708955: myosin light chain 3, skeletal muscle isoform-like [K12750]
  107732170: myosin light chain 3, skeletal muscle isoform-like [K12750]
  myl4 (107740645): myosin light chain 4 [K12750]
  107754315: myosin light chain 4-like [K12750]
  107712465: myosin regulatory light chain 2, atrial isoform-like [K12754]
  myl7 (107753162): myosin regulatory light chain 2, atrial isoform-like [K12754]
  107705895: myosin regulatory light polypeptide 9-like [K12755]
  107711796: myosin regulatory light polypeptide 9 [K12755]
  107737046: myosin regulatory light polypeptide 9-like [K12755]
  107752860: myosin regulatory light polypeptide 9-like [K12755]
  mylpfb (107708280): myosin regulatory light chain 2, skeletal muscle isoform type 2 [K12758]
  mylpfa (107729469): myosin regulatory light chain 2, skeletal muscle isoform [K12758]
  107737758: myosin regulatory light chain 2, skeletal muscle isoform [K12758]
  107756198: myosin regulatory light chain 2, skeletal muscle isoform type 2 [K12758]
  107720455: elastin-like [K14211]
  107718794: four and a half LIM domains protein 1-like [K14365]
  107720587: four and a half LIM domains protein 1-like [K14365]
  107744506: four and a half LIM domains protein 1-like isoform X1 [K14365]
  107751974: four and a half LIM domains protein 1-like isoform X1 [K14365]
  107716797: four and a half LIM domains protein 2 [K14380]
  107721574: four and a half LIM domains protein 2-like [K14380]
  107738305: four and a half LIM domains protein 2-like [K14380]
  107748566: four and a half LIM domains protein 2-like [K14380]
  107742841: syndecan-3-like [K16337]
  107708113: syndecan-4-like [K16338]
  107723923: syndecan-4-like [K16338]
  107719693: thrombospondin-1-like [K16857]
  107721311: thrombospondin-1-like [K16857]
  thbs1a (107743901): thrombospondin-1-like isoform X1 [K16857]
  107756566: thrombospondin-1-like [K16857]
  107727849: LOW QUALITY PROTEIN: fibulin-2-like [K17307]
  fbln1 (107732347): fibulin-1 isoform X1 [K17307]
  107749432: fibulin-2-like isoform X1 [K17307]
  107718040: obscurin-like [K17531; EC 2.7.11.1]
  107732057: obscurin-like [K17531; EC 2.7.11.1]
  107758262: obscurin-like [K17531; EC 2.7.11.1]
  myh7 (107722552): myosin-6 [K17751]
  107753078: myosin-6-like [K17751]
  107753080: myosin-7-like [K17751]
  107723644: LOW QUALITY PROTEIN: nebulin-like [K18267]
  107725229: nebulin-like [K18267]
  107729742: SUN domain-containing protein 2-like [K19347]
  107732420: lamin-B receptor-like [K19532; EC 1.3.1.70]
  107732539: lamin-B receptor-like isoform X1 [K19532; EC 1.3.1.70]
  107705943: collagen alpha-1(XXVII) chain A-like [K19721]
  107709510: collagen alpha-1(XXIV) chain-like [K19721]
  107709681: collagen alpha-1(V) chain-like [K19721]
  107709689: collagen alpha-1(V) chain-like [K19721]
  107710593: collagen alpha-1(XI) chain-like [K19721]
  107711265: collagen alpha-1(XI) chain-like isoform X1 [K19721]
  107714354: collagen alpha-2(V) chain-like [K19721]
  107717009: collagen alpha-2(V) chain-like isoform X1 [K19721]
  107720245: collagen alpha-1(XXVII) chain B-like [K19721]
  107720871: LOW QUALITY PROTEIN: collagen alpha-1(V) chain-like [K19721]
  col5a3b (107723092): collagen alpha-1(XI) chain-like [K19721]
  107729642: collagen alpha-1(XI) chain-like [K19721]
  107729868: collagen alpha-1(V) chain-like [K19721]
  col24a1 (107730676): collagen alpha-1(XXIV) chain [K19721]
  107731038: collagen alpha-1(XXVII) chain B-like [K19721]
  107736908: collagen alpha-1(I) chain-like [K19721]
  col27a1a (107737153): collagen alpha-1(XXVII) chain A [K19721]
  107739704: collagen alpha-1(I) chain-like [K19721]
  col5a2b (107741651): collagen alpha-2(V) chain-like [K19721]
  107745694: collagen alpha-1(XI) chain-like [K19721]
  col11a2 (107751686): collagen alpha-2(XI) chain-like [K19721]
  107752937: collagen alpha-1(XI) chain-like isoform X1 [K19721]
  107757338: collagen alpha-1(XI) chain-like [K19721]
  107757695: collagen alpha-1(XI) chain-like [K19721]
  107757958: collagen alpha-1(V) chain-like [K19721]
  107757959: collagen alpha-1(XI) chain-like [K19721]
  107757981: collagen alpha-1(I) chain-like [K19721]
  107706030: LIM domain-binding protein 3-like isoform X1 [K19867]
  107725153: PDZ and LIM domain protein 5-like isoform X1 [K19867]
  pdlim5a (107725180): PDZ and LIM domain protein 5-like isoform X1 [K19867]
  107727908: PDZ and LIM domain protein 5-like [K19867]
  107739309: LIM domain-binding protein 3-like [K19867]
  107743565: LIM domain-binding protein 3-like isoform X1 [K19867]
  107749342: LIM domain-binding protein 3-like [K19867]
  107749371: PDZ and LIM domain protein 5-like isoform X1 [K19867]
  107749758: PDZ and LIM domain protein 7 isoform X1 [K19867]
  107750347: PDZ and LIM domain protein 7-like isoform X1 [K19867]
  107752622: PDZ and LIM domain protein 5-like isoform X1 [K19867]
  107724544: myotilin-like [K19875]
  107746151: myotilin-like [K19875]
  107714340: telethonin-like [K19879]
  107719165: telethonin-like [K19879]
  tcap (107725054): telethonin-like [K19879]
  107727457: telethonin-like [K19879]
  107715389: alpha-actinin-3-like [K21073]
  actn2a (107715463): alpha-actinin-2-like [K21073]
  107717091: alpha-actinin-2-like [K21073]
  actn3b (107747950): alpha-actinin-3 [K21073]
  107750857: alpha-actinin-2-like [K21073]
  107756180: alpha-actinin-3 [K21073]
  107715943: ankyrin repeat domain-containing protein 1-like [K21433]
  107728301: myopalladin-like [K22028]
  107750149: myopalladin-like [K22028]
  107705682: leiomodin-3-like [K22030]
  107711505: leiomodin-2-like [K22030]
  lmod1a (107711850): leiomodin-1-like [K22030]
  107723123: leiomodin-3-like [K22030]
  107726005: leiomodin-2-like [K22030]
  107727744: leiomodin-1-like [K22030]
  lmod1b (107749486): leiomodin-1-like [K22030]
  107751461: leiomodin-1-like [K22030]
  107752345: leiomodin-2-like [K22030]
  lmod2a (107753675): leiomodin-2-like [K22030]
  107730578: sarcospan [K22194]
  sspn (107740455): sarcospan [K22194]
  107705843: fibrillin-2-like [K23342]
  107717151: fibrillin-2-like [K23342]
  107742800: fibrillin-2-like [K23342]
  107707216: PDZ and LIM domain protein 3-like isoform X1 [K23353]
  pdlim4 (107715983): PDZ and LIM domain protein 4-like [K23353]
  107724143: PDZ and LIM domain protein 2-like [K23353]
  107726967: PDZ and LIM domain protein 1-like [K23353]
  107740981: PDZ and LIM domain protein 2-like [K23353]
  pdlim4 (107742424): PDZ and LIM domain protein 4 [K23353]
  107743498: PDZ and LIM domain protein 1-like [K23353]
  107746050: PDZ and LIM domain protein 3-like isoform X1 [K23353]
  107751927: PDZ and LIM domain protein 3-like [K23353]
  107754177: PDZ and LIM domain protein 3-like [K23353]
  107758671: PDZ and LIM domain protein 2-like [K23353]
  107734132: spectrin beta chain, non-erythrocytic 1-like isoform X1 [K23932]
  107746380: spectrin beta chain, non-erythrocytic 1-like isoform X1 [K23932]
  fmnl2b (107705607): formin-like protein 2 isoform X1 [K23957]
  107716159: formin-like protein 3 isoform X1 [K23957]
  fmnl1b (107718109): formin-like protein 1 [K23957]
  107720013: LOW QUALITY PROTEIN: formin-like protein 1 [K23957]
  fmnl1a (107721528): formin-like protein 1 isoform X1 [K23957]
  107734486: formin-like protein 2 [K23957]
  107737516: formin-like protein 3 isoform X1 [K23957]
  107745270: formin-like protein 2 [K23957]
  107748010: formin-like protein 1 [K23957]
  107748568: formin-like protein 2 [K23957]
  inf2 (107716040): inverted formin-2-like [K23958]
  inf2 (107745357): LOW QUALITY PROTEIN: inverted formin-2-like [K23958]
  snta1 (107740271): alpha-syntrophin [K24063]
  107732695: synaptopodin-2-like [K24066]
  107740684: synaptopodin-2-like isoform X1 [K24066]
  107721187: myosin heavy chain, fast skeletal muscle-like [K24220]
  107723326: myosin heavy chain, fast skeletal muscle-like [K24220]
  107727809: myosin-7-like isoform X1 [K24220]
  107737633: myosin-7-like [K24220]
  107737926: myosin heavy chain, fast skeletal muscle [K24220]
  107741323: myosin-7-like isoform X1 [K24220]
  107749509: myosin heavy chain, cardiac muscle isoform-like [K24220]
  fhl3a (107716861): four and a half LIM domains protein 3-like [K24414]
  107755242: four and a half LIM domains protein 3-like [K24414]
  107707842: nebulin-related-anchoring protein-like isoform X1 [K24421]
  107755535: nebulin-related-anchoring protein-like isoform X1 [K24421]
  mybpha (107707373): myosin-binding protein H-like [K24494]
  107740275: myosin-binding protein H-like [K24494]
  mybphb (107744364): myosin-binding protein H-like isoform X1 [K24494]
  107746526: myosin-binding protein H-like isoform X1 [K24494]
  107717844: myomesin-2-like [K24495]
  107718897: M-protein, striated muscle-like [K24495]
  myom1b (107728654): M-protein, striated muscle-like [K24495]
  myom3 (107729819): LOW QUALITY PROTEIN: myomesin-3-like [K24495]
  107732591: M-protein, striated muscle-like isoform X1 [K24495]
  myom1 (107745314): myomesin-1 [K24495]
  107746915: M-protein, striated muscle-like [K24495]
  107753884: M-protein, striated muscle-like [K24495]
  107718172: LIM zinc-binding domain-containing Nebulette-like [K25865]
  107722518: LIM zinc-binding domain-containing Nebulette-like isoform X1 [K25865]
  107756856: nebulin-like [K25865]
  107706866: myozenin-1-like isoform X1 [K26050]
  myoz2b (107714651): myozenin-2 isoform X1 [K26050]
  107721407: myozenin-2-like [K26050]
  107726982: myozenin-1-like [K26050]
  107727320: myozenin-1-like [K26050]
  107740927: myozenin-2-like isoform X1 [K26050]
  107741152: myozenin-2-like [K26050]
  107743622: myozenin-1-like [K26050]
  107748106: myozenin-2-like isoform X1 [K26050]
  myoz3a (107758468): myozenin-2-like isoform X1 [K26050]
  107722147: epsilon-sarcoglycan-like isoform X1 [K27061]
  107731676: epsilon-sarcoglycan-like isoform X1 [K27061]
  sgcz (107747395): zeta-sarcoglycan [K27062]
  107718278: creatine kinase M-type-like [K27382; EC 2.7.3.2]
  107732239: creatine kinase B-type-like [K27382; EC 2.7.3.2]
  107743697: creatine kinase M-type-like [K27382; EC 2.7.3.2]
  107746363: creatine kinase M-type [K27382; EC 2.7.3.2]
  107757549: creatine kinase M-type-like [K27382; EC 2.7.3.2]
  107728418: filamin-C-like isoform X1 [K27393]
  107740233: filamin-C-like isoform X1 [K27393]
  107743297: filamin-C-like [K27393]
  107744996: filamin-C-like [K27393]
  tmem43 (107719053): transmembrane protein 43 [K27488]
